Organism: Mycobacterium shottsii. Proteins placed by automatic annotation (unreviewed entries).

Sub-pathway: L-threonine from L-aspartate
Step 1 of 5: aspartate kinase (EC 2.7.2.4). Genes: ask (MSHO_10350, A0A7I7L7Q2)
  L-aspartate + ATP = 4-phospho-L-aspartate + ADP [RHEA:23776]
Step 2 of 5: aspartate-semialdehyde dehydrogenase (EC 1.2.1.11). Genes: asd (MSHO_10360, A0A7I7L6K7)
  L-aspartate 4-semialdehyde + phosphate + NADP(+) = 4-phospho-L-aspartate + NADPH + H(+) [RHEA:24284]
Step 3 of 5: homoserine dehydrogenase (EC 1.1.1.3). Genes: hom (MSHO_00940, A0A7I7L5N7)
  L-homoserine + NAD(+) = L-aspartate 4-semialdehyde + NADH + H(+) [RHEA:15757]
  L-homoserine + NADP(+) = L-aspartate 4-semialdehyde + NADPH + H(+) [RHEA:15761]
Step 4 of 5: homoserine kinase (EC 2.7.1.39). Genes: thrB (MSHO_00920, A0A7I7L539)
  L-homoserine + ATP = O-phospho-L-homoserine + ADP + H(+) [RHEA:13985]
Step 5 of 5: threonine synthase (EC 4.2.3.1). Genes: thrC (MSHO_00930, A0A7I7L4X0)
  O-phospho-L-homoserine + H2O = L-threonine + phosphate [RHEA:10840]

Pathway: L-threonine biosynthesis (amino-acid biosynthesis) in Mycobacterium shottsii.
